A KEGG organism pathway
Organism: Actinomadura parvosata subsp. kistnae (Prokaryotes > Bacteria > Actinomycetota > Nonomuraea)
Projected from a reference pathway through KEGG orthologs, so not all of it need apply to this organism.
Only part of this genome's gene assignments is listed here.

[Genes]
  BKM31_47845: N-acetylmuramoyl-L-alanine amidase [K01448; EC 3.5.1.28]
  BKM31_48560: N-acetylmuramoyl-L-alanine amidase [K01448; EC 3.5.1.28]
  BKM31_45145: peptidyl-prolyl cis-trans isomerase [K03767; EC 5.2.1.8]
  BKM31_49820: peptidase S1 [K04771; EC 3.4.21.107]

The pathway described above: Cationic antimicrobial peptide (CAMP) resistance - Actinomadura parvosata subsp. kistnae
KEGG pathway noa01503
Class: Human Diseases > Drug resistance: antimicrobial
